Other glycan degradation - Kolteria novifilia
KEGG pathway knv00511
Organism: Kolteria novifilia (Prokaryotes > Bacteria > Planctomycetota > Kolteria)
The steps and any description are KEGG's general ones. This genome's genes are matched to them by orthology.
Only part of this genome's gene assignments is listed here.
Class: Metabolism > Glycan biosynthesis and metabolism

Genes
* nedA_2 (Pan216_12440): sialidase-1 [K01186; EC 3.2.1.18]
* Pan216_27170: hypothetical protein [K15923; EC 3.2.1.51]
